Steroid hormone biosynthesis in Uncinocarpus reesii (strain UAMH 1704)
Subsystem of Path2Models BMID000000141823, a genome-scale metabolic model of Uncinocarpus reesii (strain UAMH 1704). It holds 4 reactions and 1 gene.
The model assigns no subsystems; reactions are grouped by the KEGG pathway of their KEGG reaction, so a group may be only a fragment of its pathway. Arrows are two-way because the pipeline did not curate directions.

reaction | equation | compartment | EC | gene rule | PMID
MNXR3033_i: Estradiol-17beta:NAD+ 17-oxidoreductase | H(+) + NADH(2-) + estrone <=> 17beta-estradiol + NAD(+) | intracellular | 1.1.1.51, 1.1.1.62 | UREG_02440 | -
MNXR3028_i: Estradiol-17beta:NADP+ 17-oxidoreductase | H(+) + estrone + NADPH <=> 17beta-estradiol + NADP(+) | intracellular | 1.1.1.51, 1.1.1.62 | UREG_02440 | -
MNXR5485_i: Estriol:NADP+ 17-oxidoreductase | H(+) + 16alpha-hydroxyestrone + NADPH <=> estriol + NADP(+) | intracellular | 1.1.1.62 | UREG_02440 | -
MNXR5586_i: Estriol:NAD+ 17-oxidoreductase | H(+) + NADH(2-) + 16alpha-hydroxyestrone <=> estriol + NAD(+) | intracellular | 1.1.1.62 | UREG_02440 | -